Gluconeogenesis in Ornithobacterium rhinotracheale DSM 15997

Genome GCF_000265465.1 (Bacteroidota); 3 of 6 orthologous groups present.

- PpsA, Phosphoenolpyruvate synthase/pyruvate phosphate dikinase (COG0574; EC 2.7.9.1;EC 2.7.9.2): ORNRH_RS00450 (WP_014789950.1, 914 aa)
- PckA, Phosphoenolpyruvate carboxykinase, ATP-dependent (COG1866; EC 4.1.1.49): ORNRH_RS06145 (WP_014791022.1, 536 aa)
- Fbp, Fructose-1,6-bisphosphatase (COG0158; EC 3.1.3.11): ORNRH_RS03625 (WP_014790552.1, 340 aa)
Not found in this genome: PckG (COG1274), FbpC (COG3855), SuhB (COG0483)
